Transport, Inner Membrane in Pseudomonas rhizosphaerae DSM 16299 (part 2 of 2)
Subsystem of EMBL GEMs Pseudomonas rhizosphaerae DSM 16299, a genome-scale metabolic model of Pseudomonas rhizosphaerae DSM 16299. It holds 165 reactions and 169 genes.
The model file names no subsystems; reactions are grouped by the subsystem or pathway that their identifiers have in BiGG, VMH, KEGG or MetaCyc, so a group may be only a fragment of its pathway.

94. Phosphatidate transport via ABC system (n-C14:1, periplasm) (PA141abcpp)
   ATP [cytosol] + H2O [cytosol] + 1,2-ditetradec-7-enoyl-sn-glycerol 3-phosphate [cytosol] → ADP [cytosol] + H+ [cytosol] + Phosphate [cytosol] + 1,2-ditetradec-7-enoyl-sn-glycerol 3-phosphate [periplasm]
   Genes: WP_043187675.1 or WP_043193325.1 or WP_043193628.1

95. Phosphatidate transport via ABC system (n-C16:0, periplasm) (PA160abcpp)
   ATP [cytosol] + H2O [cytosol] + 1,2-dihexadecanoyl-sn-glycerol 3-phosphate [cytosol] → ADP [cytosol] + H+ [cytosol] + Phosphate [cytosol] + 1,2-dihexadecanoyl-sn-glycerol 3-phosphate [periplasm]
   Genes: WP_043187675.1 or WP_043193325.1 or WP_043193628.1

96. Phosphatidate transport via ABC system (n-C16:1, periplasm) (PA161abcpp)
   ATP [cytosol] + H2O [cytosol] + 1,2-dihexadec-9-enoyl-sn-glycerol 3-phosphate [cytosol] → ADP [cytosol] + H+ [cytosol] + Phosphate [cytosol] + 1,2-dihexadec-9-enoyl-sn-glycerol 3-phosphate [periplasm]
   Genes: WP_043187675.1 or WP_043193325.1 or WP_043193628.1

97. Phosphatidate transport via ABC system (n-C18:0, periplasm) (PA180abcpp)
   ATP [cytosol] + H2O [cytosol] + 1,2-dioctadecanoyl-sn-glycerol 3-phosphate [cytosol] → ADP [cytosol] + H+ [cytosol] + Phosphate [cytosol] + 1,2-dioctadecanoyl-sn-glycerol 3-phosphate [periplasm]
   Genes: WP_043187675.1 or WP_043193325.1 or WP_043193628.1

98. Phosphatidate transport via ABC system (n-C18:1, periplasm) (PA181abcpp)
   ATP [cytosol] + H2O [cytosol] + 1,2-dioctadec-11-enoyl-sn-glycerol 3-phosphate [cytosol] → ADP [cytosol] + H+ [cytosol] + Phosphate [cytosol] + 1,2-dioctadec-11-enoyl-sn-glycerol 3-phosphate [periplasm]
   Genes: WP_043187675.1 or WP_043193325.1 or WP_043193628.1

99. Phosphatidylethanolamine transport via ABC system (n-C12:0, periplasm) (PE120abcpp)
   ATP [cytosol] + H2O [cytosol] + Phosphatidylethanolamine (didodecanoyl, n-C12:0) [cytosol] → ADP [cytosol] + H+ [cytosol] + Phosphate [cytosol] + Phosphatidylethanolamine (didodecanoyl, n-C12:0) [periplasm]
   Genes: WP_043187675.1 or WP_043192423.1 or WP_043193325.1 or WP_043193628.1

100. Phosphatidylethanolamine transport via ABC system (n-C14:0, periplasm) (PE140abcpp)
   ATP [cytosol] + H2O [cytosol] + Phosphatidylethanolamine (ditetradecanoyl, n-C14:0) [cytosol] → ADP [cytosol] + H+ [cytosol] + Phosphate [cytosol] + Phosphatidylethanolamine (ditetradecanoyl, n-C14:0) [periplasm]
   Genes: WP_043187675.1 or WP_043193325.1 or WP_043193628.1

101. Phosphatidylethanolamine transport via ABC system (n-C14:1, periplasm) (PE141abcpp)
   ATP [cytosol] + H2O [cytosol] + Phosphatidylethanolamine (ditetradec-7-enoyl, n-C14:1) [cytosol] → ADP [cytosol] + H+ [cytosol] + Phosphate [cytosol] + Phosphatidylethanolamine (ditetradec-7-enoyl, n-C14:1) [periplasm]
   Genes: WP_043187675.1 or WP_043193325.1 or WP_043193628.1

102. Phosphatidylethanolamine transport via ABC system (n-C16:0, periplasm) (PE160abcpp)
   ATP [cytosol] + H2O [cytosol] + Phosphatidylethanolamine (dihexadecanoyl, n-C16:0) [cytosol] → ADP [cytosol] + H+ [cytosol] + Phosphate [cytosol] + Phosphatidylethanolamine (dihexadecanoyl, n-C16:0) [periplasm]
   Genes: WP_043187675.1 or WP_043192423.1 or WP_043193325.1 or WP_043193628.1

103. Phosphatidylethanolamine transport via ABC system (n-C16:1, periplasm) (PE161abcpp)
   ATP [cytosol] + H2O [cytosol] + Phosphatidylethanolamine (dihexadec-9enoyl, n-C16:1) [cytosol] → ADP [cytosol] + H+ [cytosol] + Phosphate [cytosol] + Phosphatidylethanolamine (dihexadec-9enoyl, n-C16:1) [periplasm]
   Genes: WP_043187675.1 or WP_043192423.1 or WP_043193325.1 or WP_043193628.1

104. Phosphatidylethanolamine transport via ABC system (n-C18:0, periplasm) (PE180abcpp)
   ATP [cytosol] + H2O [cytosol] + Phosphatidylethanolamine (dioctadecanoyl, n-C18:0) [cytosol] → ADP [cytosol] + H+ [cytosol] + Phosphate [cytosol] + Phosphatidylethanolamine (dioctadecanoyl, n-C18:0) [periplasm]
   Genes: WP_043187675.1 or WP_043192423.1 or WP_043193325.1 or WP_043193628.1

105. Phosphatidylethanolamine transport via ABC system (n-C18:1, periplasm) (PE181abcpp)
   ATP [cytosol] + H2O [cytosol] + Phosphatidylethanolamine (dioctadec-11-enoyl, n-C18:1) [cytosol] → ADP [cytosol] + H+ [cytosol] + Phosphate [cytosol] + Phosphatidylethanolamine (dioctadec-11-enoyl, n-C18:1) [periplasm]
   Genes: WP_043187675.1 or WP_043192423.1 or WP_043193325.1 or WP_043193628.1

106. Phosphatidylglycerol transport via ABC system (n-C12:0, periplasm) (PG120abcpp)
   ATP [cytosol] + H2O [cytosol] + Phosphatidylglycerol (didodecanoyl, n-C12:0) [cytosol] → ADP [cytosol] + H+ [cytosol] + Phosphate [cytosol] + Phosphatidylglycerol (didodecanoyl, n-C12:0) [periplasm]
   Genes: WP_043187675.1 or WP_043193325.1 or WP_043193628.1

107. Phosphatidylglycerol transport via ABC system (n-C14:0, periplasm) (PG140abcpp)
   ATP [cytosol] + H2O [cytosol] + Phosphatidylglycerol (ditetradecanoyl, n-C14:0) [cytosol] → ADP [cytosol] + H+ [cytosol] + Phosphate [cytosol] + Phosphatidylglycerol (ditetradecanoyl, n-C14:0) [periplasm]
   Genes: WP_043187675.1 or WP_043193325.1 or WP_043193628.1

108. Phosphatidylglycerol transport via ABC system (n-C14:1, periplasm) (PG141abcpp)
   ATP [cytosol] + H2O [cytosol] + Phosphatidylglycerol (ditetradec-7-enoyl, n-C14:1) [cytosol] → ADP [cytosol] + H+ [cytosol] + Phosphate [cytosol] + Phosphatidylglycerol (ditetradec-7-enoyl, n-C14:1) [periplasm]
   Genes: WP_043187675.1 or WP_043193325.1 or WP_043193628.1

109. Phosphatidylglycerol transport via ABC system (n-C16:0, periplasm) (PG160abcpp)
   ATP [cytosol] + H2O [cytosol] + Phosphatidylglycerol (dihexadecanoyl, n-C16:0) [cytosol] → ADP [cytosol] + H+ [cytosol] + Phosphate [cytosol] + Phosphatidylglycerol (dihexadecanoyl, n-C16:0) [periplasm]
   Genes: WP_043187675.1 or WP_043193325.1 or WP_043193628.1

110. Phosphatidylglycerol transport via ABC system (n-C16:1, periplasm) (PG161abcpp)
   ATP [cytosol] + H2O [cytosol] + Phosphatidylglycerol (dihexadec-9-enoyl, n-C16:1) [cytosol] → ADP [cytosol] + H+ [cytosol] + Phosphate [cytosol] + Phosphatidylglycerol (dihexadec-9-enoyl, n-C16:1) [periplasm]
   Genes: WP_043187675.1 or WP_043193325.1 or WP_043193628.1

111. Phosphatidylglycerol transport via ABC system (n-C18:0, periplasm) (PG180abcpp)
   ATP [cytosol] + H2O [cytosol] + Phosphatidylglycerol (dioctadecanoyl, n-C18:0) [cytosol] → ADP [cytosol] + H+ [cytosol] + Phosphate [cytosol] + Phosphatidylglycerol (dioctadecanoyl, n-C18:0) [periplasm]
   Genes: WP_043187675.1 or WP_043193325.1 or WP_043193628.1

112. Phosphatidylglycerol transport via ABC system (n-C18:1, periplasm) (PG181abcpp)
   ATP [cytosol] + H2O [cytosol] + Phosphatidylglycerol (dioctadec-11-enoyl, n-C18:1) [cytosol] → ADP [cytosol] + H+ [cytosol] + Phosphate [cytosol] + Phosphatidylglycerol (dioctadec-11-enoyl, n-C18:1) [periplasm]
   Genes: WP_043187675.1 or WP_043193325.1 or WP_043193628.1

113. Phosphatidylglycerophosphate transport via ABC system (n-C12:0, periplasm) (PGP120abcpp)
   ATP [cytosol] + H2O [cytosol] + Phosphatidylglycerophosphate (didodecanoyl, n-C12:0) [cytosol] → ADP [cytosol] + H+ [cytosol] + Phosphate [cytosol] + Phosphatidylglycerophosphate (didodecanoyl, n-C12:0) [periplasm]
   Genes: WP_043187675.1 or WP_043192423.1 or WP_043193325.1 or WP_043193628.1

114. Phosphatidylglycerophosphate transport via ABC system (n-C16:0, periplasm) (PGP160abcpp)
   ATP [cytosol] + H2O [cytosol] + Phosphatidylglycerophosphate (dihexadecanoyl, n-C16:0) [cytosol] → ADP [cytosol] + H+ [cytosol] + Phosphate [cytosol] + Phosphatidylglycerophosphate (dihexadecanoyl, n-C16:0) [periplasm]
   Genes: WP_043187675.1 or WP_043192423.1 or WP_043193325.1 or WP_043193628.1

115. Phosphatidylglycerophosphate transport via ABC system (n-C16:1, periplasm) (PGP161abcpp)
   ATP [cytosol] + H2O [cytosol] + Phosphatidylglycerophosphate (dihexadec-9-enoyl, n-C16:1) [cytosol] → ADP [cytosol] + H+ [cytosol] + Phosphate [cytosol] + Phosphatidylglycerophosphate (dihexadec-9-enoyl, n-C16:1) [periplasm]
   Genes: WP_043187675.1 or WP_043192423.1 or WP_043193325.1 or WP_043193628.1

116. Phosphatidylglycerophosphate transport via ABC system (n-C18:0, periplasm) (PGP180abcpp)
   ATP [cytosol] + H2O [cytosol] + Phosphatidylglycerophosphate (dioctadecanoyl, n-C18:0) [cytosol] → ADP [cytosol] + H+ [cytosol] + Phosphate [cytosol] + Phosphatidylglycerophosphate (dioctadecanoyl, n-C18:0) [periplasm]
   Genes: WP_043187675.1 or WP_043192423.1 or WP_043193325.1 or WP_043193628.1

117. Phosphatidylglycerophosphate transport via ABC system (n-C18:1, periplasm) (PGP181abcpp)
   ATP [cytosol] + H2O [cytosol] + Phosphatidylglycerophosphate (dioctadec-11-enoyl, n-C18:1) [cytosol] → ADP [cytosol] + H+ [cytosol] + Phosphate [cytosol] + Phosphatidylglycerophosphate (dioctadec-11-enoyl, n-C18:1) [periplasm]
   Genes: WP_043187675.1 or WP_043192423.1 or WP_043193325.1 or WP_043193628.1

118. L-phenylalanine reversible transport via proton symport (periplasm) (PHEt2rpp)
   H+ [periplasm] + L-Phenylalanine [periplasm] ⇌ H+ [cytosol] + L-Phenylalanine [cytosol]
   Genes: WP_043185334.1 or WP_043185338.1 or WP_043186638.1 or WP_084139874.1

119. Na+/Propionate symporter (periplasm) (PPAt4pp)
   Sodium [periplasm] + Propionate (n-C3:0) [periplasm] → Sodium [cytosol] + Propionate (n-C3:0) [cytosol]

120. Propanol transport in via proton symport (periplasm) (PPOHt2pp)
   H+ [periplasm] + 1-Propanol [periplasm] → H+ [cytosol] + 1-Propanol [cytosol]

121. 3-phenylpropionate transport via proton symport, reversible (periplasm) (PPPNt2rpp)
   H+ [periplasm] + Phenylpropanoate [periplasm] ⇌ H+ [cytosol] + Phenylpropanoate [cytosol]
   Genes: WP_052393173.1

122. L-proline transport via ABC system (periplasm) (PROabcpp)
   ATP [cytosol] + H2O [cytosol] + L-Proline [periplasm] → ADP [cytosol] + H+ [cytosol] + Phosphate [cytosol] + L-Proline [cytosol]
   Genes: (WP_043186234.1 and WP_043186728.1) or (WP_043186305.1 and WP_043186308.1 and WP_043186311.1) or (WP_043186305.1 and WP_043186311.1 and WP_043186316.1) or (WP_043188184.1 and WP_043188187.1 and WP_043188190.1) or (WP_043192361.1 and WP_043192362.1 and WP_043192363.1) or (WP_043186347.1 and WP_043186349.1 and WP_043186351.1 and WP_043186354.1)

123. L-proline reversible transport via proton symport (periplasm) (PROt2rpp)
   H+ [periplasm] + L-Proline [periplasm] ⇌ H+ [cytosol] + L-Proline [cytosol]
   Genes: WP_043187841.1 or WP_043192135.1

124. L-Prolinylglycine (Pro-Gly) transport via ABC system (periplasm) (PROGLYabcpp)
   ATP [cytosol] + H2O [cytosol] + L-Prolinylglycine [periplasm] → ADP [cytosol] + H+ [cytosol] + Phosphate [cytosol] + L-Prolinylglycine [cytosol]
   Genes: (WP_043186593.1 and WP_043186595.1 and WP_043186600.1 and WP_043186602.1 and WP_043186612.1) or (WP_043186593.1 and WP_043186595.1 and WP_043186600.1 and WP_043186602.1 and WP_043186614.1)

125. Na+/Proline-L symporter (periplasm) (PROt4pp)
   Sodium [periplasm] + L-Proline [periplasm] → Sodium [cytosol] + L-Proline [cytosol]
   Genes: WP_043192399.1

126. Putrescine transport via ABC system (periplasm) (PTRCabcpp), EC 3.6.3.31
   ATP [cytosol] + H2O [cytosol] + Putrescine [periplasm] → ADP [cytosol] + H+ [cytosol] + Phosphate [cytosol] + Putrescine [cytosol]
   Genes: WP_043190228.1 or (WP_043192285.1 and WP_043192288.1 and WP_043192289.1 and WP_043192290.1) or (WP_043192287.1 and WP_043192288.1 and WP_043192289.1 and WP_043192290.1) or (WP_043192479.1 and WP_043192480.1 and WP_043192481.1 and WP_043192482.1)

127. Putrescine/ornithine antiporter (periplasm) (PTRCORNt7pp)
   Ornithine [cytosol] + Putrescine [periplasm] ⇌ Putrescine [cytosol] + Ornithine [periplasm]
   Genes: WP_043189014.1

128. Ornithine transport via ABC system (periplasm) (ORNabcpp), EC 3.6.3.21
   ATP [cytosol] + H2O [cytosol] + Ornithine [periplasm] → ADP [cytosol] + H+ [cytosol] + Ornithine [cytosol] + Phosphate [cytosol]
   Genes: (WP_043187262.1 and WP_043187267.1 and WP_043187269.1) or (WP_043185343.1 and WP_043185347.1 and WP_043185350.1 and WP_043185353.1) or (WP_043187262.1 and WP_043187267.1 and WP_043187269.1 and WP_043187271.1)

129. Putrescine transport in via proton symport (PTRCt2pp)
   H+ [periplasm] + Putrescine [periplasm] → H+ [cytosol] + Putrescine [cytosol]
   Genes: WP_043189014.1

130. D-ribose transport via ABC system (periplasm) (RIBabcpp), EC 3.6.3.17
   ATP [cytosol] + H2O [cytosol] + D-Ribose [periplasm] → ADP [cytosol] + H+ [cytosol] + Phosphate [cytosol] + D-Ribose [cytosol]
   Genes: WP_043192717.1 or (WP_043188343.1 and WP_043188347.1 and WP_043188350.1 and WP_043188359.1)

131. Salmochelin S4 transport via ABC system periplasm (SALCHS4abcpp)
   ATP [cytosol] + H2O [cytosol] + Salmochelin-S4 [cytosol] → ADP [cytosol] + H+ [cytosol] + Phosphate [cytosol] + Salmochelin-S4 [periplasm]
   Genes: WP_043189135.1 or WP_043191858.1

132. L-serine reversible transport via proton symport (periplasm) (SERt2rpp)
   H+ [periplasm] + L-Serine [periplasm] ⇌ H+ [cytosol] + L-Serine [cytosol]
   Genes: WP_043189900.1

133. Succinate transport via proton symport (2 H) (periplasm) (SUCCt2_2pp)
   2 H+ [periplasm] + Succinate [periplasm] → 2 H+ [cytosol] + Succinate [cytosol]
   Genes: WP_043187934.1 or WP_043188582.1

134. D Tartrate facilitated transport periplasm (TARTRDtpp)
   D-tartrate [periplasm] ⇌ D-tartrate [cytosol]

135. Taurine transport via ABC system (periplasm) (TAURabcpp), EC 3.6.3.36
   ATP [cytosol] + H2O [cytosol] + Taurine [periplasm] → ADP [cytosol] + H+ [cytosol] + Phosphate [cytosol] + Taurine [cytosol]
   Genes: (WP_043192274.1 and WP_043192275.1 and WP_052393453.1) or (WP_043192279.1 and WP_043192281.1 and WP_043192282.1)

136. L-tryptophan reversible transport via proton symport (periplasm) (TRPt2rpp)
   H+ [periplasm] + L-Tryptophan [periplasm] ⇌ H+ [cytosol] + L-Tryptophan [cytosol]
   Genes: WP_043186638.1 or WP_084139874.1

137. L-tyrosine reversible transport via proton symport (periplasm) (TYRt2rpp)
   H+ [periplasm] + L-Tyrosine [periplasm] ⇌ H+ [cytosol] + L-Tyrosine [cytosol]
   Genes: WP_043185334.1 or WP_043185338.1 or WP_043186638.1 or WP_084139874.1

138. UHBZ1t LPAREN pp RPAREN (UHBZ1t_pp)
   H+ [periplasm] + 4-Hydroxybenzoate [periplasm] ⇌ 4-Hydroxybenzoate [cytosol] + H+ [cytosol]
   Genes: WP_043186952.1

139. Urea transport via facilitate diffusion (periplasm) (UREAtpp)
   Urea [periplasm] ⇌ Urea [cytosol]

140. L-valine transport via ABC system (periplasm) (VALabcpp)
   ATP [cytosol] + H2O [cytosol] + L-Valine [periplasm] → ADP [cytosol] + H+ [cytosol] + Phosphate [cytosol] + L-Valine [cytosol]
   Genes: (WP_043186347.1 and WP_043186349.1 and WP_043186351.1 and WP_043186354.1) or (WP_043185265.1 and WP_043185266.1 and WP_043185267.1 and WP_043185268.1 and WP_043185270.1) or (WP_043191100.1 and WP_043191103.1 and WP_043191105.1 and WP_043191107.1 and WP_043193677.1)

141. L-valine reversible transport via proton symport (periplasm) (VALt2rpp)
   H+ [periplasm] + L-Valine [periplasm] ⇌ H+ [cytosol] + L-Valine [cytosol]
   Genes: WP_043190615.1

142. Xanthine transport in via proton symport (periplasm) (XANt2pp)
   H+ [periplasm] + Xanthine [periplasm] → H+ [cytosol] + Xanthine [cytosol]
   Genes: WP_043189405.1

143. Xanthine reversible transport (periplasm) (XANtpp)
   Xanthine [periplasm] ⇌ Xanthine [cytosol]

144. L-arabinose transport via ABC system (periplasm) (ARBabcpp), EC 3.6.3.17
   ATP [cytosol] + H2O [cytosol] + L-Arabinose [periplasm] → ADP [cytosol] + L-Arabinose [cytosol] + H+ [cytosol] + Phosphate [cytosol]
   Genes: WP_043189422.1 and WP_043189425.1 and WP_043189427.1

145. L-arabinose transport via proton antiport (periplasm) (ARBt3ipp)
   L-Arabinose [cytosol] + H+ [periplasm] → H+ [cytosol] + L-Arabinose [periplasm]
   Genes: WP_084139717.1

146. L-arginine transport via ABC system (periplasm) (ARGabcpp), EC 3.6.3.21
   ATP [cytosol] + H2O [cytosol] + L-Arginine [periplasm] → ADP [cytosol] + L-Arginine [cytosol] + H+ [cytosol] + Phosphate [cytosol]
   Genes: (WP_043188694.1 and WP_043192069.1) or (WP_043187262.1 and WP_043187267.1 and WP_043187269.1) or (WP_043185343.1 and WP_043185347.1 and WP_043185350.1 and WP_043185353.1) or (WP_043186347.1 and WP_043186349.1 and WP_043186351.1 and WP_043186354.1) or (WP_043187262.1 and WP_043187267.1 and WP_043187269.1 and WP_043187271.1)

147. L-arginine transport out via proton antiport (cytoplasm to periplasm) (ARGt3pp)
   L-Arginine [cytosol] + H+ [periplasm] → H+ [cytosol] + L-Arginine [periplasm]
   Genes: WP_043186913.1

148. L-cysteine export via ABC system (cytoplasm to periplasm) (CYSabc2pp), EC 3.6.3.21
   ATP [cytosol] + L-Cysteine [cytosol] + H2O [cytosol] → ADP [cytosol] + H+ [cytosol] + Phosphate [cytosol] + L-Cysteine [periplasm]
   Genes: WP_043191293.1 and WP_043191858.1

149. L-cysteine uptake via ABC system (periplasm) (CYSabcpp), EC 3.6.3.21
   ATP [cytosol] + H2O [cytosol] + L-Cysteine [periplasm] → ADP [cytosol] + L-Cysteine [cytosol] + H+ [cytosol] + Phosphate [cytosol]
   Genes: WP_043192298.1 and WP_043192299.1 and WP_043193789.1

150. L-cysteine export via facilitated transport (CYStpp)
   L-Cysteine [cytosol] → L-Cysteine [periplasm]
   Genes: WP_043185611.1 or WP_043190002.1

151. D-arabinose transport via ABC system (periplasm) (DARBabcpp)
   ATP [cytosol] + H2O [cytosol] + D Arabinose [periplasm] → ADP [cytosol] + H+ [cytosol] + Phosphate [cytosol] + D Arabinose [cytosol]
   Genes: (WP_043189422.1 and WP_043189425.1 and WP_043189427.1) or (WP_043189422.1 and WP_043189427.1 and WP_043191243.1)

152. D-arabinose transport via proton antiport (periplasm) (DARBt3ipp)
   H+ [periplasm] + D Arabinose [cytosol] → H+ [cytosol] + D Arabinose [periplasm]
   Genes: WP_043192878.1 or WP_084139717.1

153. D-arabinose transport via proton symport (periplasm) (DARBt2rpp)
   H+ [periplasm] + D Arabinose [periplasm] → H+ [cytosol] + D Arabinose [cytosol]
   Genes: WP_043186373.1

154. Glutathione export via ABC system (cytoplasm to periplasm) (GTHRDabc2pp)
   ATP [cytosol] + Reduced glutathione [cytosol] + H2O [cytosol] → ADP [cytosol] + H+ [cytosol] + Phosphate [cytosol] + Reduced glutathione [periplasm]
   Genes: WP_052393265.1 or (WP_043191293.1 and WP_043191858.1)

155. Reduced glutathione via ABC system (periplasm) (GTHRDabcpp)
   ATP [cytosol] + H2O [cytosol] + Reduced glutathione [periplasm] → ADP [cytosol] + Reduced glutathione [cytosol] + H+ [cytosol] + Phosphate [cytosol]
   Genes: (WP_043185918.1 and WP_043189708.1 and WP_084139799.1 and WP_084139800.1) or (WP_043185918.1 and WP_043190284.1 and WP_043190850.1 and WP_084139799.1) or (WP_043185918.1 and WP_043190847.1 and WP_043190850.1 and WP_084139799.1) or (WP_043185918.1 and WP_043190850.1 and WP_084139799.1 and WP_084139800.1)

156. Indole transport via proton symport, irreversible (periplasm) (INDOLEt2pp)
   H+ [cytosol] + Indole [cytosol] → H+ [periplasm] + Indole [periplasm]
   Genes: WP_043186980.1 or (WP_043186976.1 and WP_043186980.1) or (WP_043186976.1 and WP_043186980.1 and WP_043191224.1) or (WP_043186980.1 and WP_043190485.1 and WP_043191224.1)

157. Indole transport via proton symport, reversible (periplasm) (INDOLEt2rpp)
   H+ [periplasm] + Indole [periplasm] ⇌ H+ [cytosol] + Indole [cytosol]

158. L-lysine transport via ABC system (periplasm) (LYSabcpp), EC 3.6.3.21
   ATP [cytosol] + H2O [cytosol] + L-Lysine [periplasm] → ADP [cytosol] + H+ [cytosol] + L-Lysine [cytosol] + Phosphate [cytosol]
   Genes: (WP_043188694.1 and WP_043192069.1) or (WP_043187262.1 and WP_043187267.1 and WP_043187269.1) or (WP_043185343.1 and WP_043185347.1 and WP_043185350.1 and WP_043185353.1) or (WP_043187262.1 and WP_043187267.1 and WP_043187269.1 and WP_043187271.1) or (WP_043191664.1 and WP_043191665.1 and WP_043191669.1 and WP_043191671.1)

159. L-lysine transport out via proton antiport (cytoplasm to periplasm) (LYSt3pp)
   L-Lysine [cytosol] + H+ [periplasm] → H+ [cytosol] + L-Lysine [periplasm]
   Genes: WP_043186913.1 or WP_043193736.1

160. Melibiose transport in via symport (periplasm) (MELIBt2pp)
   H+ [periplasm] + Melibiose [periplasm] → H+ [cytosol] + Melibiose [cytosol]

161. Melibiose transport in via antiport (periplasm) (MELIBt3ipp)
   Melibiose [cytosol] + H+ [periplasm] → H+ [cytosol] + Melibiose [periplasm]
   Genes: WP_084139717.1

162. Spermidine transport via ABC system (periplasm) (SPMDabcpp), EC 3.6.3.31
   ATP [cytosol] + H2O [cytosol] + Spermidine [periplasm] → ADP [cytosol] + H+ [cytosol] + Phosphate [cytosol] + Spermidine [cytosol]
   Genes: WP_043192479.1 and WP_043192480.1 and WP_043192481.1 and WP_043192482.1

163. Spermidine transport out via proton antiport (periplasm) (SPMDt3pp)
   Spermidine [cytosol] + H+ [periplasm] → H+ [cytosol] + Spermidine [periplasm]
   Genes: WP_043187905.1 and WP_043192428.1

164. L-threonine transport via ABC system (periplasm) (THRabcpp)
   ATP [cytosol] + H2O [cytosol] + L-Threonine [periplasm] → ADP [cytosol] + H+ [cytosol] + Phosphate [cytosol] + L-Threonine [cytosol]
   Genes: WP_043185265.1 and WP_043185266.1 and WP_043185267.1 and WP_043185268.1 and WP_043185270.1

165. L-threonine efflux transport via proton antiport (periplasm) (THRt2pp)
   L-Threonine [cytosol] + H+ [periplasm] → H+ [cytosol] + L-Threonine [periplasm]
   Genes: WP_043186263.1 or WP_043192953.1